Arginine and proline metabolism - Ralstonia pickettii DTP0602
KEGG pathway rpj00330
Organism: Ralstonia pickettii DTP0602 (Prokaryotes > Bacteria > Betaproteobacteria > Ralstonia)
Derived from the reference map by orthology, which does not show that the pathway is active here.
Class: Metabolism > Amino acid metabolism

[Proline biosynthesis, glutamate => proline (module M00015, complete in this genome)]
1. L-Glutamate => L-Glutamyl 5-phosphate. ATP + L-Glutamate <=> ADP + L-Glutamyl 5-phosphate (R00239, EC 2.7.2.11). Catalysed by glutamate 5-kinase: N234_18325.
2. L-Glutamyl 5-phosphate => L-Glutamate 5-semialdehyde. L-Glutamate 5-semialdehyde + Orthophosphate + NADP+ <=> L-Glutamyl 5-phosphate + NADPH + H+ (R03313, EC 1.2.1.41). Catalysed by glutamate-5-semialdehyde dehydrogenase: proA (N234_17840).
3. L-Glutamate 5-semialdehyde <=> (S)-1-Pyrroline-5-carboxylate. L-Glutamate 5-semialdehyde <=> (S)-1-Pyrroline-5-carboxylate + H2O (R03314). Non-enzymatic.
4. (S)-1-Pyrroline-5-carboxylate <=> L-Proline. L-Proline + NADP+ <=> (S)-1-Pyrroline-5-carboxylate + NADPH + H+ (R01251, EC 1.5.1.2). Catalysed by pyrroline-5-carboxylate reductase: N234_17685.

[Proline degradation, proline => glutamate (module M00970, complete in this genome)]
1. L-Proline => (S)-1-Pyrroline-5-carboxylate. L-Proline + Quinone <=> (S)-1-Pyrroline-5-carboxylate + Hydroquinone (R01253, EC 1.5.5.2). Catalysed by RHH-type transcriptional regulator, proline utilization regulon repressor / proline dehydrogenase / delta 1-pyrroline-5-carboxylate dehydrogenase: putA (N234_20295).
2. (S)-1-Pyrroline-5-carboxylate <=> L-Glutamate 5-semialdehyde. L-Glutamate 5-semialdehyde <=> (S)-1-Pyrroline-5-carboxylate + H2O (R03314). Non-enzymatic.
3. L-Glutamate 5-semialdehyde => L-Glutamate. L-Glutamate 5-semialdehyde + NADP+ + H2O <=> L-Glutamate + NADPH + H+ (R13148, EC 1.2.1.88). Catalysed by 1-pyrroline-5-carboxylate dehydrogenase: N234_36450, N234_05885; RHH-type transcriptional regulator, proline utilization regulon repressor / proline dehydrogenase / delta 1-pyrroline-5-carboxylate dehydrogenase: putA.

[Polyamine biosynthesis, arginine => agmatine => putrescine => spermidine (module M00133, partly present)]
1. L-Arginine => Agmatine. L-Arginine <=> Agmatine + CO2 (R00566, EC 4.1.1.19). Catalysed by arginine decarboxylase: N234_16790.
2. Agmatine => Putrescine. Agmatine + H2O <=> Putrescine + Urea (R01157, EC 3.5.3.11). Catalysed by agmatinase: N234_25605.
3. New starting compound: S-Adenosyl-L-methionine => S-Adenosylmethioninamine. Reaction R00178. No gene is listed for this step.
4. S-Adenosylmethioninamine + Putrescine => Spermidine. S-Adenosylmethioninamine + Putrescine <=> 5'-Methylthioadenosine + Spermidine (R01920, EC 2.5.1.16). Catalysed by spermidine synthase: N234_08410, N234_18110.

[GABA biosynthesis, prokaryotes, putrescine => GABA (module M00136, partly present)]
1. Putrescine => gamma-L-Glutamylputrescine. Reaction R07414. No gene is listed for this step.
2. gamma-L-Glutamylputrescine => gamma-Glutamyl-gamma-aminobutyraldehyde. gamma-L-Glutamylputrescine + H2O + Oxygen <=> gamma-Glutamyl-gamma-aminobutyraldehyde + Ammonia + Hydrogen peroxide (R07415, EC 1.4.3.-). Catalysed by gamma-glutamylputrescine oxidase: N234_34520.
3. gamma-Glutamyl-gamma-aminobutyraldehyde => 4-(L-gamma-Glutamylamino)butanoate. gamma-Glutamyl-gamma-aminobutyraldehyde + NAD+ + H2O <=> 4-(L-gamma-Glutamylamino)butanoate + NADH + H+ (R07417, EC 1.2.1.99). Catalysed by 4-(gamma-glutamylamino)butanal dehydrogenase: N234_37425. Alternatively: gamma-Glutamyl-gamma-aminobutyraldehyde + NADP+ + H2O <=> 4-(L-gamma-Glutamylamino)butanoate + NADPH + H+ (R07418, EC 1.2.1.99). Catalysed by 4-(gamma-glutamylamino)butanal dehydrogenase: N234_37425.
4. 4-(L-gamma-Glutamylamino)butanoate => 4-Aminobutanoate. Reaction R07419. No gene is listed for this step.

[Polyamine biosynthesis, arginine => ornithine => putrescine (module M00134, partly present)]
1. L-Arginine => L-Ornithine. L-Arginine + H2O <=> L-Ornithine + Urea (R00551, EC 3.5.3.1). Catalysed by arginase: N234_29440. Alternatively: L-Arginine + 2 H2O <=> L-Ornithine + CO2 + 2 Ammonia (R13308, EC 3.5.3.27). Catalysed by arginine dihydrolase: N234_03460.
2. L-Ornithine => Putrescine. Reaction R00670. No gene is listed for this step.

[GABA biosynthesis, eukaryotes, putrescine => GABA (module M00135, partly present)]
1. Putrescine => N-Acetylputrescine. Reaction R01156. No gene is listed for this step.
2. N-Acetylputrescine => N4-Acetylaminobutanal. N-Acetylputrescine + H2O + Oxygen <=> N4-Acetylaminobutanal + Ammonia + Hydrogen peroxide (R04025, EC 1.4.3.4). Catalysed by monoamine oxidase: N234_34470, N234_34540.
3. N4-Acetylaminobutanal => 4-Acetamidobutanoate. N4-Acetylaminobutanal + NAD+ + H2O <=> 4-Acetamidobutanoate + NADH + H+ (R05050, EC 1.2.1.3). Catalysed by aldehyde dehydrogenase (NAD+): N234_03770, N234_36370, N234_12630, N234_23300, N234_29465, N234_11175.
4. 4-Acetamidobutanoate => 4-Aminobutanoate. Reaction R01987. No gene is listed for this step.

[Further reactions]
* (S)-1-Pyrroline-5-carboxylate <=> L-Proline. L-Proline + NAD+ <=> (S)-1-Pyrroline-5-carboxylate + NADH + H+ (R01248, EC 1.5.1.2). Catalysed by pyrroline-5-carboxylate reductase: N234_17685.
* 4-Guanidinobutanamide => 4-Guanidinobutanoate. 4-Guanidinobutanamide + H2O <=> 4-Guanidinobutanoate + Ammonia (R03180, EC 3.5.1.4). Catalysed by amidase: N234_31040, N234_23990, N234_33045, N234_07380, N234_34760, N234_19030, N234_37335, N234_10860.
* Octopine => L-Arginine. Octopine + H2O + Acceptor <=> L-Arginine + Pyruvate + Reduced acceptor (R12707). Catalysed by octopine oxidase subunit A: N234_12785; octopine oxidase subunit B: N234_12775.
* 4-Aminobutyraldehyde => 4-Aminobutanoate. 4-Aminobutyraldehyde + NADP+ + H2O <=> 4-Aminobutanoate + NADPH + H+ (R01986, EC 1.2.1.3). Catalysed by aldehyde dehydrogenase (NAD+): N234_03770, N234_36370, N234_12630, N234_23300, N234_29465, N234_11175.
* 4-Aminobutyraldehyde => 4-Aminobutanoate. 4-Aminobutyraldehyde + NAD+ + H2O <=> 4-Aminobutanoate + NADH + H+ (R02549, EC 1.2.1.3). Catalysed by aldehyde dehydrogenase (NAD+): N234_03770, N234_36370, N234_12630, N234_23300, N234_29465, N234_11175.
* Spermidine => 4-Aminobutyraldehyde. Spermidine + Oxygen + H2O <=> 1,3-Diaminopropane + 4-Aminobutyraldehyde + Hydrogen peroxide (R01914, EC 1.5.99.6). Catalysed by spermidine dehydrogenase: N234_07935.
* Spermidine => 4-Aminobutyraldehyde. Spermidine + Acceptor + H2O <=> 1,3-Diaminopropane + 4-Aminobutyraldehyde + Reduced acceptor (R01915, EC 1.5.99.6). Catalysed by spermidine dehydrogenase: N234_07935.
* Creatinine <=> Creatine. Creatinine + H2O <=> Creatine (R01884, EC 3.5.2.10). Catalysed by creatinine amidohydrolase: N234_21445.
* Creatinine => N-Methylhydantoin. Creatinine + H2O <=> N-Methylhydantoin + Ammonia (R02922, EC 3.5.4.21). Catalysed by cytosine/creatinine deaminase: N234_29760, N234_05820.
* N-Methylhydantoin <=> N-Carbamoylsarcosine. ATP + N-Methylhydantoin + 2 H2O <=> ADP + Orthophosphate + N-Carbamoylsarcosine (R03187, EC 3.5.2.14). Catalysed by N-methylhydantoinase A: N234_32945; N-methylhydantoinase B: N234_32940.
* L-Glutamate 5-semialdehyde => L-Glutamate. L-Glutamate 5-semialdehyde + NAD+ + H2O <=> L-Glutamate + NADH + H+ (R00245, EC 1.2.1.88). Catalysed by 1-pyrroline-5-carboxylate dehydrogenase: N234_36450, N234_05885; RHH-type transcriptional regulator, proline utilization regulon repressor / proline dehydrogenase / delta 1-pyrroline-5-carboxylate dehydrogenase: putA.
* (S)-1-Pyrroline-5-carboxylate => L-Glutamate. (S)-1-Pyrroline-5-carboxylate + NAD+ + 2 H2O <=> L-Glutamate + NADH + H+ (R00707, EC 1.2.1.88). Catalysed by 1-pyrroline-5-carboxylate dehydrogenase: N234_36450, N234_05885; RHH-type transcriptional regulator, proline utilization regulon repressor / proline dehydrogenase / delta 1-pyrroline-5-carboxylate dehydrogenase: putA.
* L-Proline => Hydroxyproline. L-Proline + 2-Oxoglutarate + Oxygen <=> Hydroxyproline + Succinate + CO2 (R01252, EC 1.14.11.2). Catalysed by prolyl 4-hydroxylase: N234_18300.
* L-1-Pyrroline-3-hydroxy-5-carboxylate => Hydroxyproline. Hydroxyproline + NAD+ <=> L-1-Pyrroline-3-hydroxy-5-carboxylate + NADH + H+ (R03291, EC 1.5.1.2). Catalysed by pyrroline-5-carboxylate reductase: N234_17685.
* L-1-Pyrroline-3-hydroxy-5-carboxylate => Hydroxyproline. Hydroxyproline + NADP+ <=> L-1-Pyrroline-3-hydroxy-5-carboxylate + NADPH + H+ (R03293, EC 1.5.1.2). Catalysed by pyrroline-5-carboxylate reductase: N234_17685.
* L-4-Hydroxyglutamate semialdehyde => L-erythro-4-Hydroxyglutamate. L-erythro-4-Hydroxyglutamate + NADH + H+ <=> L-4-Hydroxyglutamate semialdehyde + NAD+ + H2O (R05051, EC 1.2.1.88). Catalysed by 1-pyrroline-5-carboxylate dehydrogenase: N234_36450, N234_05885; RHH-type transcriptional regulator, proline utilization regulon repressor / proline dehydrogenase / delta 1-pyrroline-5-carboxylate dehydrogenase: putA.
* L-erythro-4-Hydroxyglutamate => (4R)-4-Hydroxy-2-oxoglutarate. L-erythro-4-Hydroxyglutamate + 2-Oxoglutarate <=> (4R)-4-Hydroxy-2-oxoglutarate + L-Glutamate (R05052, EC 2.6.1.1). Catalysed by aspartate aminotransferase: N234_09030, N234_29050, N234_29325, N234_29385.
* L-erythro-4-Hydroxyglutamate => (4R)-4-Hydroxy-2-oxoglutarate. D-Aspartate + (4R)-4-Hydroxy-2-oxoglutarate <=> Oxaloacetate + L-erythro-4-Hydroxyglutamate (R05053, EC 2.6.1.21). Catalysed by D-alanine transaminase: N234_14370.
* L-1-Pyrroline-3-hydroxy-5-carboxylate => L-erythro-4-Hydroxyglutamate. L-1-Pyrroline-3-hydroxy-5-carboxylate + NAD+ + 2 H2O <=> L-erythro-4-Hydroxyglutamate + NADH + H+ (R04444, EC 1.2.1.88). Catalysed by 1-pyrroline-5-carboxylate dehydrogenase: N234_36450, N234_05885; RHH-type transcriptional regulator, proline utilization regulon repressor / proline dehydrogenase / delta 1-pyrroline-5-carboxylate dehydrogenase: putA.
* L-1-Pyrroline-3-hydroxy-5-carboxylate => L-erythro-4-Hydroxyglutamate. L-1-Pyrroline-3-hydroxy-5-carboxylate + NADP+ + 2 H2O <=> L-erythro-4-Hydroxyglutamate + NADPH + H+ (R04445, EC 1.2.1.88). Catalysed by 1-pyrroline-5-carboxylate dehydrogenase: N234_36450, N234_05885; RHH-type transcriptional regulator, proline utilization regulon repressor / proline dehydrogenase / delta 1-pyrroline-5-carboxylate dehydrogenase: putA.
* 1-Pyrroline-2-carboxylate => L-Proline. L-Proline + NAD+ <=> 1-Pyrroline-2-carboxylate + NADH + H+ (R01246, EC 1.5.1.1). Catalysed by 1-piperideine-2-carboxylate/1-pyrroline-2-carboxylate reductase [NAD(P)H]: N234_20505.
* 1-Pyrroline-2-carboxylate => L-Proline. L-Proline + NADP+ <=> 1-Pyrroline-2-carboxylate + NADPH + H+ (R01249, EC 1.5.1.1). Catalysed by 1-piperideine-2-carboxylate/1-pyrroline-2-carboxylate reductase [NAD(P)H]: N234_20505.
* L-Ornithine <=> L-Proline. L-Ornithine <=> L-Proline + Ammonia (R00671, EC 4.3.1.12). Catalysed by ornithine cyclodeaminase: N234_03465.
* Peptide => L-Proline. Peptide + H2O <=> L-Proline + Peptide (R00135, EC 3.4.11.5). Catalysed by proline iminopeptidase: N234_34140, N234_11900.

[Modules complete in this genome]
* Proline biosynthesis, glutamate => proline (M00015)
* Proline degradation, proline => glutamate (M00970)
